Organism: Sphingopyxis bauzanensis. Proteins placed by automatic annotation (unreviewed entries).

Sub-pathway: (S)-dihydroorotate from bicarbonate
Step 1 of 3: carbamoyl-phosphate synthase (glutamine-hydrolyzing) (EC 6.3.5.5); glutaminase (EC 3.5.1.2). Genes: carA (CDQ92_00910, A0A246JZU8)
  hydrogencarbonate + L-glutamine + 2 ATP + H2O = carbamoyl phosphate + L-glutamate + 2 ADP + phosphate + 2 H(+) [RHEA:18633]
  L-glutamine + H2O = L-glutamate + NH4(+) [RHEA:15889]
Step 1 of 3: carbamoyl-phosphate synthase (glutamine-hydrolyzing) (EC 6.3.5.5); carbamoyl-phosphate synthase (ammonia) (EC 6.3.4.16). Genes: carB (CDQ92_00895, A0A246K1G2)
  hydrogencarbonate + L-glutamine + 2 ATP + H2O = carbamoyl phosphate + L-glutamate + 2 ADP + phosphate + 2 H(+) [RHEA:18633]
  hydrogencarbonate + NH4(+) + 2 ATP = carbamoyl phosphate + 2 ADP + phosphate + 2 H(+) [RHEA:18029]
Step 2 of 3: aspartate carbamoyltransferase (EC 2.1.3.2). Genes: pyrB (CDQ92_18540, A0A246JN74)
  carbamoyl phosphate + L-aspartate = N-carbamoyl-L-aspartate + phosphate + H(+) [RHEA:20013]
Step 3 of 3: dihydroorotase (EC 3.5.2.3). Genes: pyrC (CDQ92_01730, A0A246K0A2)
  (S)-dihydroorotate + H2O = N-carbamoyl-L-aspartate + H(+) [RHEA:24296]

Sub-pathway: orotate from (S)-dihydroorotate (quinone route)
Step 1 of 1: dihydroorotate dehydrogenase (quinone) (EC 1.3.5.2). Genes: pyrD (CDQ92_09455, A0A246JW21)
  (S)-dihydroorotate + a quinone = orotate + a quinol [RHEA:30187]

Sub-pathway: UMP from orotate
Step 1 of 2: orotate phosphoribosyltransferase (EC 2.4.2.10). Genes: pyrE (CDQ92_01570, A0A246K082)
  orotidine 5'-phosphate + diphosphate = orotate + 5-phospho-alpha-D-ribose 1-diphosphate [RHEA:10380]
Step 2 of 2: orotidine-5'-phosphate decarboxylase (EC 4.1.1.23). Genes: pyrF (CDQ92_13640, A0A246JS54)
  orotidine 5'-phosphate + H(+) = UMP + CO2 [RHEA:11596]

Pathway: UMP biosynthesis via de novo pathway (pyrimidine metabolism) in Sphingopyxis bauzanensis.
